Protein export - Methanoculleus bourgensis MAB1
KEGG pathway mema03060
Organism: Methanoculleus bourgensis MAB1 (Prokaryotes > Archaea > Methanobacteriota > Methanoculleus)
Projected from a reference pathway through KEGG orthologs, so not all of it need apply to this organism.
Class: Genetic Information Processing > Folding, sorting and degradation

Genes
- secY (MMAB1_2187): Protein translocase subunit SecY [K03076]
- secD (MMAB1_2511): Protein translocase subunit SecD [K03072]
- secF (MMAB1_2512): Protein translocase subunit SecF [K03074]
- srp (MMAB1_0380): Signal recognition particle 54 kDa protein [K03106; EC 3.6.5.4]
- MMAB1_misc_RNA_3: SRP_euk_arch [K01983]
- MMAB1_0379: conserved protein of unknown function [K03110]
- MMAB1_0243: conserved protein of unknown function [K07342]
- srp (MMAB1_0546): Signal recognition particle 19 kDa protein [K03105]
- MMAB1_0285: Signal peptidase, endoplasmic reticulum-type [K13280; EC 3.4.21.89]
- MMAB1_0956: putative Peptidase S26B, signal peptidase [K13280; EC 3.4.21.89]
